KDO(2)-lipid A biosynthesis in Ditibartonella apihabitans

Class: Glycolipid biosynthesis. Proteins placed by automatic annotation (unreviewed entries).

Other members. Genes: acpP (BBC0178_008570, A0A1U9MAL9), BBC0178_010540 (A0A1U9MB47)
